L-proline degradation into L-glutamate in Frankia canadensis

Class: Amino-acid degradation. Proteins placed by automatic annotation (unreviewed entries).

Sub-pathway: L-glutamate from L-proline
Step 1 of 2: proline dehydrogenase (EC 1.5.5.2). Genes: FRACA_120024 (A0A2I2KJW1)
  L-proline + a quinone = (S)-1-pyrroline-5-carboxylate + a quinol + H(+) [RHEA:23784]
Step 2 of 2: L-glutamate gamma-semialdehyde dehydrogenase (EC 1.2.1.88). Genes: FRACA_120023 (A0A2I2KJX4)
  L-glutamate 5-semialdehyde + NAD(+) + H2O = L-glutamate + NADH + 2 H(+) [RHEA:30235]
